Organism: Ceratophyllum demersum
Source: MapMan bin assignment (PLAZA 5.0)

Genes assigned to this bin (9):
CDE02G0848, CDE02G2559, CDE07G1416, CDE12G0134, CDE08G0503, CDE01G0027, CDE02G1747, CDE02G2792, CDE02G1041

MapMan bin: Solute transport > primary active transport > ABC superfamily > ABC1 family > subfamily ABCC transporter
Identifier: 24.1.3.1.2
Parent bin: Solute transport > primary active transport > ABC superfamily > ABC1 family
